Organism: Cardamine hirsuta
Source: MapMan bin assignment (PLAZA 5.0)

Genes assigned to this bin (1):
- CARHR166310

MapMan bin: Solute transport > carrier-mediated transport > BART superfamily > BASS family > small solute transporter (BASS)
Identifier: 24.2.5.1.2
Parent bin: Solute transport > carrier-mediated transport > BART superfamily > BASS family
